One subsystem of 767916.3 (emmamglass/ProbioticsAndWomensHealth), a genome-scale metabolic model of Mycobacterium paraense: 20 reactions and 33 genes.
The model file names no subsystems; reactions are grouped by the subsystem or pathway that their identifiers have in BiGG, VMH, KEGG or MetaCyc, so a group may be only a fragment of its pathway.
The model names genes by KEGG entries, such as salx:SALLE_v1c03860. These are probably homologs, not this organism's own genes.

1. Phosphoglucomutase, EC 5.4.2.2, 5.4.2.7
   Ribose 1-phosphate ⇌ alpha-D-Ribose 5-phosphate  (cytosol)
   Genes: salx:SALLE_v1c03860 or myo:OEM_38660

2. Transketolase, EC 2.2.1.1
   D-Xylulose5-phosphate + alpha-D-Ribose 5-phosphate ⇌ Glyceraldehyde3-phosphate + Sedoheptulose7-phosphate  (cytosol)
   Genes: rfa:A3L23_04943 or mit:OCO_31820 or apv:Apar_0129

3. Transaldolase, EC 2.2.1.2
   Glyceraldehyde3-phosphate + Sedoheptulose7-phosphate ⇌ D-fructose-6-phosphate + D-Erythrose4-phosphate  (cytosol)
   Genes: mmal:CKJ54_14800

4. D-Fructose 6-phosphate:D-glyceraldehyde-3-phosphate glycolaldehyde transferase, EC 2.2.1.1
   D-Xylulose5-phosphate + D-Erythrose4-phosphate ⇌ Glyceraldehyde3-phosphate + 6-O-phosphonato-beta-D-fructofuranose  (cytosol)
   Genes: rfa:A3L23_04943 or mit:OCO_31820 or apv:Apar_0129

5. 2-Deoxy-D-Ribose-5-Phosphate Acetaldehyde-Lyase (D-Glyceraldehyde-3-Phosphate-Forming), EC 4.1.2.4
   deoxyribose-5-phosphate ⇌ Acetaldehyde + Glyceraldehyde3-phosphate  (cytosol)
   Genes: mcx:BN42_20203

6. 6-phosphoglucose dehydrogenase, EC 1.1.1.49
   NADP + beta-D-Glucose 6-phosphate ⇌ 6-phospho-D-glucono-1-5-lactone + NADPH + H+  (cytosol)
   Genes: mia:OCU_31720 or myo:OEM_11670 or mchi:AN480_13445

7. 6-Phosphogluconolactonase, EC 3.1.1.31
   H2O + 6-phospho-D-glucono-1-5-lactone ⇌ H+ + 6-Phospho-D-gluconate  (cytosol)
   Genes: mmm:W7S_15970

8. Phosphogluconate Dehydrogenase (Decarboxylating), EC 1.1.1.351, 1.1.1.44
   6-Phospho-D-gluconate + NADP ⇌ NADPH + CO2 + D-Ribulose5-phosphate  (cytosol)
   Genes: mkr:MKOR_00050 or mmm:W7S_05640 or snu:SPNA45_01674 or myo:OEM_25520

9. 5-phosphoribose isomerase, EC 5.3.1.6
   ribose-5-phosphate ⇌ D-Ribulose5-phosphate  (cytosol)
   Genes: myo:OEM_15710

10. Erythrose-4-Phosphate Epimerase, EC 5.1.3.1
   D-Ribulose5-phosphate ⇌ D-Xylulose5-phosphate  (cytosol)
   Genes: mfj:MFLOJ_11780

11. D-Xylulose 5-Phosphate D-Glyceraldehyde-3-Phosphate-Lyase (Adding Phosphate; Acetyl-Phosphate-Forming), EC 4.1.2.22, 4.1.2.9
   Phosphate + D-Xylulose5-phosphate → Glyceraldehyde3-phosphate + H2O + Acetylphosphate  (cytosol)
   Genes: mav:MAV_2855

12. Gluconokinase, EC 2.7.1.12
   ATP + GLCN ⇌ ADP + H+ + 6-Phospho-D-gluconate  (cytosol)
   Genes: mfj:MFLOJ_03140

13. ATP:(R)-glycerate 2-phosphotransferase, EC 2.7.1.-, 2.7.1.165, 2.7.1.31
   ATP + Glycerate ⇌ ADP + H+ + 2-Phospho-D-glycerate  (cytosol)
   Genes: mfj:MFLOJ_15330 or caer:CSV91_07250 or mit:OCO_22350

14. Ribokinase, EC 2.7.1.15
   D-Ribose + ATP ⇌ ADP + H+ + ribose-5-phosphate  (cytosol)
   Genes: mpa:MAP_0299c or mmal:CKJ54_07730

15. 5-phosphoribose pyrophosphorylase, EC 2.7.6.1
   ATP + ribose-5-phosphate ⇌ AMP + H+ + PRPP  (cytosol)
   Genes: mit:OCO_10430

16. Deoxyribokinase, EC 2.7.1.15
   ADP + H+ + deoxyribose-5-phosphate ⇌ Thyminose + ATP  (cytosol)
   Genes: mpa:MAP_0299c or mmal:CKJ54_07730

17. beta-D-Glucose:NADP+ 1-oxoreductase, EC 1.1.1.119, 1.1.1.47
   NADP + beta-D-Glucose ⇌ NADPH + H+ + Gluconolactone  (cytosol)
   Genes: gal:A0U94_04185 or bam:Bamb_6448 or dsh:Dshi_1258

18. D-Glucono-1,5-lactone lactonohydrolase, EC 3.1.1.17
   Gluconolactone + H2O ⇌ GLCN + H+  (cytosol)
   Genes: pmob:HG718_02890 or gba:J421_5396

19. D-Gluconate:(acceptor) 2-oxidoreductase, EC 1.1.99.3
   GLCN + FAD ⇌ 2-Dehydro-D-gluconate + FADH2  (cytosol)
   Genes: hye:AM218_15150 or rhi:NGR_b01130 or tts:Ththe16_2120

20. beta-D-Glucose:NAD+ 1-oxoreductase, EC 1.1.1.118, 1.1.1.47
   NAD + beta-D-Glucose ⇌ NADH + H+ + Gluconolactone  (cytosol)
   Genes: gal:A0U94_04185 or bam:Bamb_6448 or dsh:Dshi_1258

Genes: hye:AM218_15150, rhi:NGR_b01130, tts:Ththe16_2120, mav:MAV_2855, salx:SALLE_v1c03860, myo:OEM_38660, pmob:HG718_02890, gba:J421_5396, mmal:CKJ54_14800, mia:OCU_31720, myo:OEM_11670, mchi:AN480_13445, mkr:MKOR_00050, mmm:W7S_05640, snu:SPNA45_01674, myo:OEM_25520, mfj:MFLOJ_03140, mcx:BN42_20203, mmm:W7S_15970, mfj:MFLOJ_15330, caer:CSV91_07250, mit:OCO_22350, mit:OCO_10430, rfa:A3L23_04943, mit:OCO_31820, apv:Apar_0129, mpa:MAP_0299c, mmal:CKJ54_07730, myo:OEM_15710, gal:A0U94_04185, bam:Bamb_6448, dsh:Dshi_1258, mfj:MFLOJ_11780

Subsystem: Pentose phosphate pathway